Organism: Xylaria flabelliformis. Proteins placed by automatic annotation (unreviewed entries).

Sub-pathway: phenylpyruvate from prephenate
Step 1 of 1: prephenate dehydratase (EC 4.2.1.51). Genes: FHL15_004261 (A0A553I3M6)
  prephenate + H(+) = 3-phenylpyruvate + CO2 + H2O [RHEA:21648]

Pathway: L-phenylalanine biosynthesis (amino-acid biosynthesis) in Xylaria flabelliformis.
